Organism: Polystyrenella longa. Proteins placed by automatic annotation (unreviewed entries).

Sub-pathway: D-ribose 5-phosphate from D-ribulose 5-phosphate (non-oxidative stage)
Step 1 of 1: ribose-5-phosphate isomerase (EC 5.3.1.6). Genes: rpiA (Pla110_07330, A0A518CIH7)
  aldehydo-D-ribose 5-phosphate = D-ribulose 5-phosphate [RHEA:14657]

Sub-pathway: D-glyceraldehyde 3-phosphate and beta-D-fructose 6-phosphate from D-ribose 5-phosphate and D-xylulose 5-phosphate (non-oxidative stage)
Step 2 of 3: transaldolase (EC 2.2.1.2). Genes: tal (Pla110_04360, A0A518CHM9)
  D-sedoheptulose 7-phosphate + D-glyceraldehyde 3-phosphate = D-erythrose 4-phosphate + beta-D-fructose 6-phosphate [RHEA:17053]

Sub-pathway: D-ribulose 5-phosphate from D-glucose 6-phosphate (oxidative stage)
Step 1 of 3: glucose-6-phosphate dehydrogenase (NADP(+)) (EC 1.1.1.49); glucose-6-phosphate dehydrogenase [NAD(P)(+)] (EC 1.1.1.363). Genes: zwf (Pla110_34180, A0A518CR44)
  D-glucose 6-phosphate + NADP(+) = 6-phospho-D-glucono-1,5-lactone + NADPH + H(+) [RHEA:15841]
Step 3 of 3: phosphogluconate dehydrogenase (NADP(+)-dependent, decarboxylating) (EC 1.1.1.44). Genes: gndA (Pla110_19440, A0A518CLW2)
  6-phospho-D-gluconate + NADP(+) = D-ribulose 5-phosphate + CO2 + NADPH [RHEA:10116]

Pathway: pentose phosphate pathway (carbohydrate degradation) in Polystyrenella longa.
